Aminobenzoate degradation - Desulfonema magnum
KEGG pathway dmm00627
Organism: Desulfonema magnum (Prokaryotes > Bacteria > Thermodesulfobacteriota > Desulfonema)
Genes are placed on KEGG's reference pathway by orthology. The organism may not use every step.
Class: Metabolism > Xenobiotics biodegradation and metabolism

## Reactions
* Benzoyl phosphate => Benzoate. Benzoyl phosphate + H2O <=> Benzoate + Orthophosphate (R01421, EC 3.6.1.7). Catalysed by acylphosphatase: acyP (dnm_055070).
* Phenol => 4-Hydroxybenzoate. 4-Hydroxybenzoate <=> Phenol + CO2 (R01238, EC 4.1.1.61). Catalysed by flavin prenyltransferase: ubiX (dnm_091520).
* Gallate => 1,2,3-Trihydroxybenzene. Gallate <=> 1,2,3-Trihydroxybenzene + CO2 (R03247, EC 4.1.1.59). Catalysed by gallate decarboxylase subunit D: dnm_091580.
